Organism: Mus musculus (translated from human by orthology)
Evidence: text mining, prediction, high-throughput screens or automatic expansion of pathway diagrams; not curated as such by hand

Text-mined or predicted regulation:
Transcription factors without a cited paper, each regulates transcription of [this gene product]: Cebpa, Ctcf, Egr1, Ets1, Fos, Foxa1, Mitf, Stat1 [PAZAR, DoRothEA confidence D]; Creb3, Klf1, Nfya, Tead2, Zfp217, Znf318 [ReMap, DoRothEA confidence D]; Ep300 [ENCODE-proximal]; Gata3 [HOCOMOCO, PAZAR, DoRothEA confidence C]; Tfap2c [ENCODE-proximal, PAZAR, DoRothEA confidence D]

Target: Bzw2
Identifier: Q91VK1
Protein name: eIF5-mimic protein 1